A KEGG organism pathway
Organism: Neoehrlichia mikurensis (Prokaryotes > Bacteria > Alphaproteobacteria > Neoehrlichia)
Genes are placed on KEGG's reference pathway by orthology. The organism may not use every step.

[Interactions and regulation (reference wiring, genes placed by orthology)]
  beta-Lactam antibiotics inhibits mrdA and LUA81_03490 [ftsI].

[Genes]
  mrdA (LUA81_02275): penicillin-binding protein 2 [K05515; EC 3.4.16.4]
  LUA81_03490: penicillin-binding protein 2 [K03587; EC 3.4.16.4]

This pathway is beta-Lactam resistance - Neoehrlichia mikurensis.
KEGG pathway nmik01501
Class: Human Diseases > Drug resistance: antimicrobial
